MapMan bin: RNA biosynthesis > RNA polymerase II-dependent transcription > transcription initiation > SNAP snRNA transcription factor complex
Species: Brassica napus
Database: MapMan bin assignment (PLAZA 5.0)
Identifier: 15.3.3.7
Parent bin: RNA biosynthesis > RNA polymerase II-dependent transcription > transcription initiation
Child terms with annotated genes: RNA biosynthesis > RNA polymerase II-dependent transcription > transcription initiation > SNAP snRNA transcription factor complex > component SNAPC1 (5); RNA biosynthesis > RNA polymerase II-dependent transcription > transcription initiation > SNAP snRNA transcription factor complex > component SNAPC3/SRD2 (2); RNA biosynthesis > RNA polymerase II-dependent transcription > transcription initiation > SNAP snRNA transcription factor complex > component SNAPC4 (4)

RNA biosynthesis > RNA polymerase II-dependent transcription > transcription initiation > SNAP snRNA transcription factor complex > component SNAPC1 (5):
- A04p15700
- A07p21500
- C04p05170
- C06p21110
- C08p28500

RNA biosynthesis > RNA polymerase II-dependent transcription > transcription initiation > SNAP snRNA transcription factor complex > component SNAPC3/SRD2 (2):
A08p25430, C03p75380

RNA biosynthesis > RNA polymerase II-dependent transcription > transcription initiation > SNAP snRNA transcription factor complex > component SNAPC4 (4):
- C01p13650
- A05p31690
- C05p48090
- A01p11570
